# D-Amino acid metabolism - Actinoalloteichus fjordicus
KEGG pathway acad00470
Organism: Actinoalloteichus fjordicus (Prokaryotes > Bacteria > Actinomycetota > Actinoalloteichus)
The steps and any description are KEGG's general ones. This genome's genes are matched to them by orthology.
Class: Metabolism > Metabolism of other amino acids

## Hydroxyproline degradation, trans-4-hydroxy-L-proline => 2-oxoglutarate (module M00948, partly present)
Step 1: Hydroxyproline <=> cis-4-Hydroxy-D-proline. Reaction R03296. No gene is listed for this step.
Step 2: cis-4-Hydroxy-D-proline => 1-Pyrroline-4-hydroxy-2-carboxylate. cis-4-Hydroxy-D-proline + Acceptor <=> 1-Pyrroline-4-hydroxy-2-carboxylate + Reduced acceptor (R11428, EC 1.5.99.-). Catalysed by D-hydroxyproline dehydrogenase subunit alpha: UA74_16995.
Step 3: 1-Pyrroline-4-hydroxy-2-carboxylate => 2,5-Dioxopentanoate. 1-Pyrroline-4-hydroxy-2-carboxylate + H2O <=> 2,5-Dioxopentanoate + Ammonia (R02280, EC 3.5.4.22). Catalysed by 1-pyrroline-4-hydroxy-2-carboxylate deaminase: UA74_16990.
Step 4: 2,5-Dioxopentanoate => 2-Oxoglutarate. 2,5-Dioxopentanoate + NADP+ + H2O <=> 2-Oxoglutarate + NADPH + H+ (R00264, EC 1.2.1.26). Catalysed by 2,5-dioxopentanoate dehydrogenase: UA74_22630.

## Further reactions
- L-Alanine <=> D-Alanine (R00401, EC 5.1.1.1). Catalysed by alanine racemase: UA74_19210, UA74_27980.
- D-Alanine => D-Alanyl-D-alanine. ATP + 2 D-Alanine <=> ADP + Orthophosphate + D-Alanyl-D-alanine (R01150, EC 6.3.2.4). Catalysed by D-alanine-D-alanine ligase: UA74_19215, UA74_25785, UA74_30275.
- D-Glutamine => D-Glutamate. D-Glutamine + H2O <=> D-Glutamate + Ammonia (R01579, EC 3.5.1.2). Catalysed by phosphoribosylformylglycinamidine synthase subunit PurQ / glutaminase: UA74_29255.
- D-Glutamate => UDP-N-acetylmuramoyl-L-alanyl-D-glutamate. ATP + UDP-N-acetylmuramoyl-L-alanine + D-Glutamate <=> ADP + Orthophosphate + UDP-N-acetylmuramoyl-L-alanyl-D-glutamate (R02783, EC 6.3.2.9). Catalysed by UDP-N-acetylmuramoylalanine--D-glutamate ligase: UA74_09635.
- L-Glutamate <=> D-Glutamate (R00260, EC 5.1.1.3). Catalysed by glutamate racemase: UA74_06240.
- L-Proline <=> D-Proline (R01255, EC 5.1.1.4). Catalysed by proline racemase: UA74_16985.
- LL-2,6-Diaminoheptanedioate <=> meso-2,6-Diaminoheptanedioate (R02735, EC 5.1.1.7). Catalysed by diaminopimelate epimerase: UA74_08615.
- meso-2,6-Diaminoheptanedioate => L-Lysine. meso-2,6-Diaminoheptanedioate <=> L-Lysine + CO2 (R00451, EC 4.1.1.20). Catalysed by diaminopimelate decarboxylase: UA74_06965.
